EMBL GEMs Acidovorax wautersii DSM 27981: Arginine and proline metabolism
Organism: Acidovorax wautersii DSM 27981
29 reactions and 34 genes.
The model file names no subsystems; reactions are grouped by the subsystem or pathway that their identifiers have in BiGG, VMH, KEGG or MetaCyc, so a group may be only a fragment of its pathway.

- N2-Acetyl-L-ornithine + H2O → Acetate + Ornithine in the cytosol. Acetylornithine deacetylase (EC 3.5.1.16), encoded by WP_092941924.1.
- Carbamoyl phosphate + Ornithine ⇌ L-Citrulline + H+ + Phosphate in the cytosol. Ornithine carbamoyltransferase (EC 2.1.3.3), encoded by WP_092937311.1.
- L-Aspartate + ATP + L-Citrulline → AMP + N(omega)-(L-Arginino)succinate + H+ + Diphosphate in the cytosol. Argininosuccinate synthase (EC 6.3.4.5), encoded by WP_092936715.1.
- N(omega)-(L-Arginino)succinate ⇌ L-Arginine + Fumarate in the cytosol. Argininosuccinate lyase (EC 4.3.2.1), encoded by WP_092936715.1 or WP_092941886.1.
- L-Arginine + H+ → Agmatine + CO2 in the cytosol. Arginine decarboxylase (EC 4.1.1.19), encoded by WP_092936504.1.
- Agmatine + H2O → Putrescine + Urea in the cytosol. Agmatinase (EC 3.5.3.11), encoded by WP_092938051.1.
- 2-Oxoglutarate + Putrescine → 4-Aminobutanal + L-Glutamate in the cytosol. Putrescine Transaminase (EC 2.6.1.82), encoded by WP_092939545.1.
- 4-Aminobutanal + H2O + NAD+ → 4-Aminobutanoate + 2 H+ + NADH in the cytosol. Aminobutyraldehyde dehydrogenase (EC 1.2.1.3), encoded by WP_092939339.1 or WP_092940847.1.
- 4-Aminobutanoate + 2-Oxoglutarate → L-Glutamate + Succinic semialdehyde in the cytosol. 4-aminobutyrate transaminase (EC 2.6.1.19), encoded by WP_092937084.1 or WP_092937821.1 or WP_092939545.1 or WP_092939908.1.
- Acetyl-CoA + L-Glutamate → N-Acetyl-L-glutamate + CoA + H+ in the cytosol. N-acetylglutamate synthase (EC 2.3.1.1), encoded by WP_092937265.1 or WP_092942334.1.
- N-Acetyl-L-glutamate + ATP → N-Acetyl-L-glutamyl 5-phosphate + ADP in the cytosol. Acetylglutamate kinase (EC 2.7.2.8), encoded by WP_092938861.1.
- N-Acetyl-L-glutamate 5-semialdehyde + NADP+ + Phosphate ⇌ N-Acetyl-L-glutamyl 5-phosphate + H+ + NADPH in the cytosol. N-acetyl-g-glutamyl-phosphate reductase (EC 1.2.1.38), encoded by WP_092940264.1.
- N2-Acetyl-L-ornithine + 2-Oxoglutarate ⇌ N-Acetyl-L-glutamate 5-semialdehyde + L-Glutamate in the cytosol. Acetylornithine transaminase (EC 2.6.1.11), encoded by WP_092937084.1.
- N-Acetyl-L-glutamate 5-semialdehyde + H2O → Acetate + L-Glutamate 5-semialdehyde in the cytosol. N-acetylornithine deacetylase, encoded by WP_092941924.1.
- L-Glutamate 5-semialdehyde → 1-Pyrroline-5-carboxylate + H+ + H2O in the cytosol. L-glutamate 5-semialdehyde dehydratase (spontaneous), spontaneous (no gene).
- 1-Pyrroline-5-carboxylate + 2 H2O + NAD+ → L-Glutamate + H+ + NADH in the cytosol. 1-pyrroline-5-carboxylate dehydrogenase (EC 1.5.1.12), encoded by WP_092941363.1.
- ATP + L-Glutamate → ADP + L-Glutamate 5-phosphate in the cytosol. Glutamate 5-kinase (EC 2.7.2.11), encoded by WP_092939258.1.
- L-Glutamate 5-phosphate + H+ + NADPH → L-Glutamate 5-semialdehyde + NADP+ + Phosphate in the cytosol. Glutamate-5-semialdehyde dehydrogenase (EC 1.2.1.41), encoded by WP_092938083.1.
- 1-Pyrroline-5-carboxylate + 2 H+ + NADPH → NADP+ + L-Proline in the cytosol. Pyrroline-5-carboxylate reductase (EC 1.5.1.2), encoded by WP_092941707.1.
- FAD + L-Proline → 1-Pyrroline-5-carboxylate + FADH2 + H+ in the cytosol. Proline dehydrogenase (EC 1.5.99.8), encoded by WP_092936508.1 or WP_092941363.1.
- H2O + NAD+ + Succinic semialdehyde → 2 H+ + NADH + Succinate in the cytosol. Succinate-semialdehyde dehydrogenase (NAD) (EC 1.2.1.24), encoded by WP_092937811.1 or WP_092941662.1.
- H2O + NADP+ + Succinic semialdehyde → 2 H+ + NADPH + Succinate in the cytosol. Succinate-semialdehyde dehydrogenase (NADP) (EC 1.2.1.79), encoded by WP_092937811.1 or WP_092939332.1 or WP_092939333.1 or WP_092939748.1 or WP_092940798.1.
- L-Arginine + Pyruvate ⇌ L-Alanine + 2-Oxoarginine in the cytosol. L Arginine pyruvate transaminase (EC 2.6.1.84), encoded by WP_092942125.1.
- H+ + 2-Oxoarginine → CO2 + 4-Guanidinobutanal in the cytosol. Oxoarginine decarboxylase (EC 4.1.1.75), encoded by WP_092941160.1.
- H2O + NAD+ + 4-Guanidinobutanal → 2 H+ + NADH + 4 Guanidinobutanoate in the cytosol. 4 Guanidinobutanoate (EC 1.2.1.54), encoded by WP_092937288.1.
- H2O + 4 Guanidinobutanoate → 4-Aminobutanoate + Urea in the cytosol. 4-Guanidinobutanoate amidinohydrolase (EC 3.5.3.7), no gene assigned.
- 2-Oxoglutarate + Ornithine → L-Glutamate + L-Glutamate 5-semialdehyde in the cytosol. Ornithine transaminase (EC 2.6.1.13), encoded by WP_092939908.1.
- H2O + L-Prolinylglycine → Glycine + L-Proline in the cytosol. Aminopeptidase (pro-gly), encoded by WP_092939276.1 or WP_092939563.1.
- 2 ATP + L-Glutamine + H2O + Bicarbonate → 2 ADP + Carbamoyl phosphate + L-Glutamate + 2 H+ + Phosphate in the cytosol. Carbamoyl-phosphate synthase (glutamine-hydrolysing) (EC 6.3.5.5), encoded by WP_092938971.1 or WP_092938972.1 or (WP_092938971.1 and WP_092938972.1).

Genes: WP_092937084.1, WP_092937821.1, WP_092939545.1, WP_092939908.1, WP_092939339.1, WP_092940847.1, WP_092938861.1, WP_092937265.1, WP_092942334.1, WP_092941924.1, WP_092938051.1, WP_092940264.1, WP_092939276.1, WP_092939563.1, WP_092936504.1, WP_092936715.1, WP_092941886.1, WP_092942125.1, WP_092938971.1, WP_092938972.1, WP_092938083.1, WP_092937288.1, WP_092939258.1, WP_092941160.1, WP_092937311.1, WP_092941363.1, WP_092941707.1, WP_092936508.1, WP_092937811.1, WP_092941662.1, WP_092939332.1, WP_092939333.1, WP_092939748.1, WP_092940798.1